A KEGG organism pathway
Organism: Flavobacterium indicum (Prokaryotes > Bacteria > Bacteroidota > Flavobacterium)
The steps and any description are KEGG's general ones. This genome's genes are matched to them by orthology.

## Reaction sequence 1 (genes listed for only part of it)
(1) GTP => 2,5-Diamino-6-(5-phospho-D-ribosylamino)pyrimidin-4(3H)-one. GTP + 4 H2O <=> Formate + 2,5-Diamino-6-(5-phospho-D-ribosylamino)pyrimidin-4(3H)-one + 2 Orthophosphate (R00425, EC 3.5.4.25). Catalysed by 3,4-dihydroxy 2-butanone 4-phosphate synthase / GTP cyclohydrolase II: ribBA (KQS_08570).
(2) 2,5-Diamino-6-(5-phospho-D-ribosylamino)pyrimidin-4(3H)-one => 5-Amino-6-(5'-phosphoribosylamino)uracil. 2,5-Diamino-6-(5-phospho-D-ribosylamino)pyrimidin-4(3H)-one + H2O <=> 5-Amino-6-(5'-phosphoribosylamino)uracil + Ammonia (R03459, EC 3.5.4.26). Catalysed by diaminohydroxyphosphoribosylaminopyrimidine deaminase / 5-amino-6-(5-phosphoribosylamino)uracil reductase: ribD (KQS_03630).
(3) 5-Amino-6-(5'-phosphoribosylamino)uracil => 5-Amino-6-(5'-phospho-D-ribitylamino)uracil. 5-Amino-6-(5'-phospho-D-ribitylamino)uracil + NADP+ <=> 5-Amino-6-(5'-phosphoribosylamino)uracil + NADPH + H+ (R03458, EC 1.1.1.193). Catalysed by diaminohydroxyphosphoribosylaminopyrimidine deaminase / 5-amino-6-(5-phosphoribosylamino)uracil reductase: ribD.
(4) 5-Amino-6-(5'-phospho-D-ribitylamino)uracil => 5-Amino-6-(1-D-ribitylamino)uracil. Reaction R07280. No gene is listed for this step.
(5) New starting compound: D-Ribulose 5-phosphate => L-3,4-Dihydroxybutan-2-one 4-phosphate. D-Ribulose 5-phosphate <=> L-3,4-Dihydroxybutan-2-one 4-phosphate + Formate (R07281, EC 4.1.99.12). Catalysed by 3,4-dihydroxy 2-butanone 4-phosphate synthase / GTP cyclohydrolase II: ribBA.
(6) 5-Amino-6-(1-D-ribitylamino)uracil + L-3,4-Dihydroxybutan-2-one 4-phosphate => 6,7-Dimethyl-8-(D-ribityl)lumazine. 5-Amino-6-(1-D-ribitylamino)uracil + L-3,4-Dihydroxybutan-2-one 4-phosphate <=> 6,7-Dimethyl-8-(D-ribityl)lumazine + 2 H2O + Orthophosphate (R04457, EC 2.5.1.78). Catalysed by 6,7-dimethyl-8-ribityllumazine synthase: ribH (KQS_10605).
(7) 6,7-Dimethyl-8-(D-ribityl)lumazine => Riboflavin. 2 6,7-Dimethyl-8-(D-ribityl)lumazine <=> Riboflavin + 5-Amino-6-(1-D-ribitylamino)uracil (R00066, EC 2.5.1.9). Catalysed by riboflavin synthase: ribE (KQS_12850).
(8) Riboflavin => FMN. ATP + Riboflavin <=> ADP + FMN (R00549, EC 2.7.1.26). Catalysed by riboflavin kinase / FMN adenylyltransferase: ribF (KQS_12195).
(9) FMN => FAD. ATP + FMN <=> Diphosphate + FAD (R00161, EC 2.7.7.2). Catalysed by riboflavin kinase / FMN adenylyltransferase: ribF.

## Compounds on the reference map, across all species
FAD; GTP; FMN; D-Ribulose 5-phosphate; Dimethylallyl diphosphate; Riboflavin; Ribitol; Reduced riboflavin; 5-Amino-6-(5'-phosphoribosylamino)uracil; 2,5-Diamino-6-(5-phospho-D-ribosylamino)pyrimidin-4(3H)-one; FADH2; Prenol; Lumichrome; Reduced FMN; Dimethylbenzimidazole; 6,7-Dimethyl-8-(D-ribityl)lumazine; 5-Amino-6-(5'-phospho-D-ribitylamino)uracil; 5-Amino-6-(1-D-ribitylamino)uracil; 7-Hydroxy-6-methyl-8-ribityllumazine; L-3,4-Dihydroxybutan-2-one 4-phosphate; 2-Amino-5-formylamino-6-(5-phospho-D-ribosylamino)pyrimidin-4(3H)-one; 2,5-Diamino-6-(5-phospho-D-ribitylamino)pyrimidin-4(3H)-one; Dimethylallyl phosphate; Prenylated FMNH2

This pathway is Riboflavin metabolism - Flavobacterium indicum.
KEGG pathway fin00740
Class: Metabolism > Metabolism of cofactors and vitamins

## Related pathways
- Pentose phosphate pathway; Pentose and glucuronate interconversions; Purine metabolism; Porphyrin metabolism; Terpenoid backbone biosynthesis
